# Base excision repair - Xanthomonas hawaiiensis
KEGG pathway xha03410
Organism: Xanthomonas hawaiiensis (Prokaryotes > Bacteria > other Gammaproteobacteria > Xanthomonas)
Genes are placed on KEGG's reference pathway by orthology. The organism may not use every step.
Only part of this genome's gene assignments is listed here.
Class: Genetic Information Processing > Replication and repair

[Genes]
* ligA (PG878_09520): DNA ligase (NAD+) [K01972; EC 6.5.1.2]
* polA (PG878_20100): DNA polymerase I [K02335; EC 2.7.7.7]
* mutY (PG878_13860): A/G-specific adenine glycosylase [K03575; EC 3.2.2.31]
* ung (PG878_03330): uracil-DNA glycosylase [K03648; EC 3.2.2.27]
* recJ (PG878_11420): single-stranded-DNA-specific exonuclease [K07462; EC 3.1.-.-]
* mutM (PG878_20705): formamidopyrimidine-DNA glycosylase [K10563; EC 3.2.2.23, 4.2.99.18]
* nth (PG878_07850): endonuclease III [K10773; EC 3.2.2.-, 4.2.99.18]
